Organism: Yimella cx-51, genome GCF_017654605.1 (Actinomycetota); 1 of 7 orthologous groups of one pathway present.

- DotG, Type IVB secretion/DNA transfer system protein DotG/IcmE, contains pentapeptide repeats (COG1357): J5M86_RS10530 (WP_188060397.1, 189 aa), J5M86_RS15200 (WP_188061723.1, 254 aa)
Not found in this genome: DotC (COG6034), DotD (COG6035), DotE (COG6036), DotF (COG6037), DotH (COG6038), DotN (COG6039)

Pathway or system: Type IVB secretion/DNA transfer system.
